(R)-pantothenate biosynthesis in Gordonia otitidis NBRC 100426

Class: Cofactor biosynthesis. Proteins placed by automatic annotation (unreviewed entries).

Sub-pathway: (R)-pantoate from 3-methyl-2-oxobutanoate
Step 1 of 2: 3-methyl-2-oxobutanoate hydroxymethyltransferase (EC 2.1.2.11). Genes: panB (GOOTI_065_00850, H5TJ22)
  (6R)-5,10-methylene-5,6,7,8-tetrahydrofolate + 3-methyl-2-oxobutanoate + H2O = 2-dehydropantoate + (6S)-5,6,7,8-tetrahydrofolate [RHEA:11824]
Step 2 of 2: 2-dehydropantoate 2-reductase (EC 1.1.1.169). Genes: panE (GOOTI_128_00080, H5TN07)
  (R)-pantoate + NADP(+) = 2-dehydropantoate + NADPH + H(+) [RHEA:16233]

Sub-pathway: beta-alanine from L-aspartate
Step 1 of 1: aspartate 1-decarboxylase (EC 4.1.1.11). Genes: panD (GOOTI_012_00160, H5TGF0)
  L-aspartate + H(+) = beta-alanine + CO2 [RHEA:19497]

Sub-pathway: (R)-pantothenate from (R)-pantoate and beta-alanine
Step 1 of 1: pantoate--beta-alanine ligase (AMP-forming) (EC 6.3.2.1). Genes: panC (GOOTI_012_00170, H5TGF1)
  (R)-pantoate + beta-alanine + ATP = (R)-pantothenate + AMP + diphosphate + H(+) [RHEA:10912]
